Molybdopterin biosynthesis in Ruminobacter amylophilus

Class: Cofactor biosynthesis. Proteins placed by automatic annotation (unreviewed entries).

Member: molybdopterin adenylyltransferase (EC 2.7.7.75). Genes: SAMN02910344_01078 (A0A662ZID0)
  molybdopterin + ATP + H(+) = adenylyl-molybdopterin + diphosphate [RHEA:31331]
Member: molybdopterin molybdotransferase (EC 2.10.1.1). Genes: SAMN02910344_01082 (A0A662ZGT8), SAMN02910344_01083 (A0A662ZIA3)
  adenylyl-molybdopterin + molybdate = Mo-molybdopterin + AMP + H(+) [RHEA:35047]
Member: cyclic pyranopterin monophosphate synthase (EC 4.6.1.17). Genes: moaC (SAMN02910344_01085, A0A662ZID2)
  (8S)-3',8-cyclo-7,8-dihydroguanosine 5'-triphosphate = cyclic pyranopterin phosphate + diphosphate [RHEA:49580]
